Organism: Picea abies

Inferred computationally, by protein orthology, from the curated rice pathway; names of forms and residue numbers follow that pathway's proteins.

Steps in order:

Reaction 1: Mannokinase
Reaction: Man + ATP => Man6P + ADP
Compartment: cytosol
Catalyst: MA_102714g0010, mannokinase activity (EC 2.7.1.7)
Where:
  Man = D-mannopyranose
  Man6P = D-mannopyranose 6-phosphate(2-)
Followed by: step 3, step 2
Leads on, in another pathway, to: mannose-6-phosphate->fructose-6-phosphate

Reaction 2: Conversion of F6P to M6P
Reaction: Fru(6)P => Man6P
Compartment: cytosol
Catalyst: MA_10428944g0020, mannose-6-phosphate isomerase activity (EC 5.3.1.8)
Where:
  Fru(6)P = beta-D-fructofuranose 6-phosphate(2-)
Follows, from another pathway: Conversion of G6P to F6P
Followed by: step 3

Reaction 3: Conversion of M6P to M1P
Reaction: Man6P => alpha-D-mannose 1-phosphate
Compartment: cytosol
Catalyst: MA_20586g0010, phosphomannomutase activity (EC 5.4.2.8)
Leads on, in another pathway, to: Conversion of M1P to GDP-mannose

Genes (3): MA_102714g0010, MA_10428944g0020, MA_20586g0010

These steps make up the pathway: GDP-mannose metabolism
Plant Reactome R-PAB-1119628

Parent pathway: Carbohydrate metabolism